EMBL GEMs Aestuariivita boseongensis BS B2: Sulfur metabolism
Organism: Aestuariivita boseongensis BS B2
4 reactions and 2 genes.
The model file names no subsystems; reactions are grouped by the subsystem or pathway that their identifiers have in BiGG, VMH, KEGG or MetaCyc, so a group may be only a fragment of its pathway.

1. Adenosine 5'-phosphosulfate reductase; (APSR), EC 1.8.4.10
   Adenosine 5'-phosphosulfate + Reduced thioredoxin → AMP + 2 H+ + Sulfite + Oxidized thioredoxin  (cytosol)
   Genes: WP_082182022.1

2. Sulfite reductase (NADPH2) (SULRi), EC 1.8.1.2
   5 H+ + 3 NADPH + Sulfite → 3 H2O + Hydrogen sulfide + 3 NADP+  (cytosol)

3. FMNH2 dependent monooxygenase (FDMOtau)
   Reduced FMN + O2 + Taurine → Aminoacetaldehyde + FMN + H+ + H2O + Sulfite  (cytosol)

4. Aminoacetaldehyde oxidation (ALDD31)
   Aminoacetaldehyde + H2O + NAD+ → Glycine + 2 H+ + NADH  (cytosol)
   Genes: WP_050929211.1